Protein lipoylation via exogenous pathway in Botrytis tulipae

Class: Protein modification. Proteins placed by automatic annotation (unreviewed entries).

Other members. Genes: BTUL_0039g00200 (A0A4Z1ESZ8)
